MapMan bin: Photosynthesis > photophosphorylation > photosystem II > PS-II complex > component PsbTc
Species: Glycine max
Database: MapMan bin assignment (PLAZA 5.0)
Identifier: 1.1.1.2.9
Parent bin: Photosynthesis > photophosphorylation > photosystem II > PS-II complex

Genes assigned to this bin (1):
- Glyma.15G262700
